# Protein modification > S-glutathionylation

Organism: Oryza sativa Japonica Group
Source: MapMan bin assignment (MapMan store resource 541)

Protein modification > S-glutathionylation > glutaredoxin (23):
- chrun.fgenesh.mrna.94
- LOC107275706 (monothiol glutaredoxin-S8)
- LOC107276177 (putative glutaredoxin-C12)
- LOC107278423 (glutaredoxin-C9-like)
- LOC4325734 (glutaredoxin-C1-like)
- LOC4326324 (monothiol glutaredoxin-S5-like)
- LOC4326522 (putative glutaredoxin-C2)
- LOC4327316 (monothiol glutaredoxin-S2-like)
- LOC4327691 (monothiol glutaredoxin-S3-like)
- LOC4329462 (glutaredoxin-C3-like)
- LOC4329999 (glutaredoxin-C4, chloroplastic-like)
- LOC4330145 (monothiol glutaredoxin-S6-like)
- LOC4335686 (glutaredoxin-C5-like)
- LOC4336354 (glutaredoxin-C6-like)
- LOC4338050 (glutaredoxin-C7)
- LOC4341733 (glutaredoxin-C8-like)
- LOC4351046 (glutaredoxin-C10-like)
- LOC4352425 (putative glutaredoxin-C14)
- LOC4352426 (glutaredoxin-C15-like)
- LOC9269297 (monothiol glutaredoxin-S9-like)
- LOC9269420 (monothiol glutaredoxin-S10-like)
- LOC9269479 (putative glutaredoxin-C11)
- LOC9269626 (glutaredoxin pseudogene)

Identifier: 18.8
Parent bin: Protein modification
Child terms with annotated genes: Protein modification > S-glutathionylation > glutaredoxin (23)
